Organism: Euglena stellata. Proteins placed by automatic annotation (unreviewed entries).

Sub-pathway: 5-aminolevulinate from L-glutamyl-tRNA(Glu)
Step 1 of 2: glutamyl-tRNA reductase (EC 1.2.1.70). Genes: A0A1L3A3F2
  (S)-4-amino-5-oxopentanoate + tRNA(Glu) + NADP(+) = L-glutamyl-tRNA(Glu) + NADPH + H(+) [RHEA:12344]

Sub-pathway: coproporphyrinogen-III from 5-aminolevulinate
Step 1 of 4: porphobilinogen synthase (EC 4.2.1.24). Genes: A0A1L3A3K8
  2 5-aminolevulinate = porphobilinogen + 2 H2O + H(+) [RHEA:24064]
Step 4 of 4: uroporphyrinogen decarboxylase (EC 4.1.1.37). Genes: A0A1L3A3Z7, A0A1L3A417
  uroporphyrinogen III + 4 H(+) = coproporphyrinogen III + 4 CO2 [RHEA:19865]
  uroporphyrinogen I + 4 H(+) = coproporphyrinogen I + 4 CO2 [RHEA:31239]

Sub-pathway: protoporphyrin-IX from protoporphyrinogen-IX
Step 1 of 1: protoporphyrinogen oxidase (EC 1.3.3.4). Genes: A0A1L3A3P9
  protoporphyrinogen IX + 3 O2 = protoporphyrin IX + 3 H2O2 [RHEA:25576]

Not placed at a step:
Other members. Genes: A0A1L3A3H7, A0A1L3A3L5, A0A1L3A3S3, A0A1L3A3S9, A0A1L3A3U8, A0A1L3A3W8, A0A1L3A404

Pathway: protoporphyrin-IX biosynthesis (porphyrin-containing compound metabolism) in Euglena stellata.
